Glycerolipid metabolism in unclassified Blautia (metagenomic species pangenome msp_0309)
Subsystem of Gut microbiome atlas model msp_0309, a genome-scale metabolic model of unclassified Blautia (metagenomic species pangenome msp_0309). It holds 15 reactions.
The model file names no subsystems; reactions are grouped by the subsystem or pathway that their identifiers have in BiGG, VMH, KEGG or MetaCyc, so a group may be only a fragment of its pathway.

1. Glycerol:NAD+ oxidoreductase, EC 1.1.1.1, 1.1.1.2, 1.1.1.21, 1.1.1.72
   NADH + H+ + D-Glyceraldehyde -> NAD + Glycerol  (cytosol)

2. ATP:glycerol 3-phosphotransferase, EC 2.7.1.30
   ATP + Glycerol -> ADP + Glycerol-3-phosphate  (cytosol)

3. acyl-CoA:sn-glycerol-3-phosphate 1-O-acyltransferase, EC 2.3.1.15
   Glycerol-3-phosphate + Acyl-CoA -> CoA + 1-Acyl-sn-glycerol 3-phosphate  (cytosol)

4. 1-acylglycerol-3-phosphate O-acyltransferase, EC 2.3.1.51
   1-Acyl-sn-glycerol 3-phosphate + Acyl-CoA -> CoA + 1,2-diacyl-sn-glycerol 3-phosphate  (cytosol)

5. Glycerol:NADP+ oxidoreductase, EC 1.1.1.1, 1.1.1.2, 1.1.1.21, 1.1.1.72
   NADPH + H+ + D-Glyceraldehyde -> NADP + Glycerol  (cytosol)

6. D-Glyceraldehyde:NAD+ oxidoreductase, EC 1.2.1.3
   H2O + NAD + D-Glyceraldehyde -> NADH + 2 H+ + Glycerate  (cytosol)

7. propane-1,3-diol:NAD+ 1-oxidoreductase, EC 1.1.1.202
   NADH + H+ + 3-Hydroxypropanal -> NAD + 1,3-Propanediol  (cytosol)

8. Digalactosyl-diacylglycerol galactohydrolase, EC 3.2.1.22
   H2O + DGDG -> Galactose + MGDG  (cytosol)

9. Glycerol-ester acylhydrolase, EC 3.1.1.23, 3.1.1.79
   H2O + Glyceride -> Carboxylic acid + H+ + Glycerol  (cytosol)

10. ATP:1,2-diacylglycerol 3-phosphotransferase, EC 2.7.1.107
   ATP + 1,2-Diacyl-sn-glycerol -> ADP + 1,2-diacyl-sn-glycerol 3-phosphate  (cytosol)

11. 1,2-Diacyl-sn-glycerol acylhydrolase, EC 3.1.1.3, 3.1.1.79
   H2O + 1,2-Diacyl-sn-glycerol -> Carboxylic acid + H+ + Glyceride  (cytosol)

12. UDPglucose:1,2-diacylglycerol 3-D-glucosyltransferase, EC 2.4.1.157
   UDP-glucose + 1,2-Diacyl-sn-glycerol <-> UDP + Glcbeta1->3acyl2Gro  (cytosol)

13. Diglucosyl diacylglycerol synthase, EC 2.4.1.-
   UDP-glucose + Glcbeta1->3acyl2Gro <-> UDP + Diglucosyl-diacylglycerol  (cytosol)

14. Phosphatidylglycerol:membrane-derived-oligosaccharide-D-glucose, EC 2.7.8.20
   Phosphatidylglycerol + Diglucosyl-diacylglycerol <-> 1,2-Diacyl-sn-glycerol + Glycerophosphoglycoglycerolipid  (cytosol)

15. UDP-sulfoquinovose:diacylglycerol alpha-D-sulfoquinovosyltransferase, EC 2.4.1.-
   UDP-6-sulfoquinovose + 1,2-Diacyl-sn-glycerol <-> UDP + SQDG  (cytosol)